Organism: Danio rerio

Inferred computationally, by protein orthology, from the curated human pathway; names of forms and residue numbers follow that pathway's proteins.

Steps in order:

Reaction 1: FGFR1c binds to Klotho-bound FGF23
2 FGFR1c (fgfr1a) [plasma membrane] + HS [extracellular region] + 2 Klotho bound to FGF23 [plasma membrane] -> FGF23 bound to Klotho and FGFR1c [plasma membrane]
Positive regulators: HS [extracellular region]
Where:
  HS = heparan sulfate
  Klotho bound to FGF23 = complex of Klotho homodimer, FGF23(25-251)
  Klotho homodimer = complex of 2 Klotho
  Klotho = any of Membrane-bound Klotho homodimer, Secreted Klotho homodimer
  Membrane-bound Klotho homodimer = complex of 2 KL-1
  Secreted Klotho homodimer = complex of 2 KL-2
  FGF23 bound to Klotho and FGFR1c = complex of HS, 2 Klotho bound to FGF23, FGFR1c homodimer
  FGFR1c homodimer = complex of 2 FGFR1c (fgfr1a)
References, PMID: 1556106, 24216509, 17086194, 16597617
Leads to: step 2

Reaction 2: Autocatalytic phosphorylation of Klotho-bound FGFR1c
FGF23 bound to Klotho and FGFR1c [plasma membrane] + 16 ATP [cytosol] -> Activated FGFR1c bound to FGF23:Klotho [plasma membrane] + 16 ADP [cytosol]
Catalysed by: FGF23 bound to Klotho and FGFR1c [plasma membrane], protein tyrosine kinase activity (EC 2.7.10.2)
Where:
  Activated FGFR1c bound to FGF23:Klotho = complex of HS, 2 p-8Y-FGFR1c (fgfr1a), 2 Klotho bound to FGF23
  p-8Y-FGFR1c (fgfr1a): with O4'-phospho-L-tyrosine at 463, O4'-phospho-L-tyrosine at 583, O4'-phospho-L-tyrosine at 585, O4'-phospho-L-tyrosine at 653, O4'-phospho-L-tyrosine at 654, O4'-phospho-L-tyrosine at 730, O4'-phospho-L-tyrosine at 766, O4'-phospho-L-tyrosine at 776
References, PMID: 11294897, 8622701, 16507368, 1379698, 17086194
Leads on, in another pathway, to: Activated FGFR1 binds FRS2; Activated FGFR1 binds FRS3; Activated FGFR1 binds FLRT1,2,3; Activated FGFR1 binds PLCG1

Genes (3): F1RC43, fgf23, fgfr1a

These steps make up the pathway: FGFR1c and Klotho ligand binding and activation
Reactome R-DRE-190374; GO: fibroblast growth factor receptor signaling pathway (GO:0008543)

Parent pathway: FGFR1 ligand binding and activation

References, PMID: 17086194, 16436388